MapMan bin: Phytohormone action > gibberellin > biosynthesis > gibberellin 20-oxidase
Species: Zea mays
Database: MapMan bin assignment (PLAZA 5.0)
Identifier: 11.6.1.5
Parent bin: Phytohormone action > gibberellin > biosynthesis

Genes assigned to this bin (2):
- LOC778427 (gibberellin 20 oxidase 1)
- LOC100276935 (gibberellin 20-oxidase 3)
